Exchange and demand reactions in unclassified Clostridiales 4 (metagenomic species pangenome msp_0727)
Subsystem of Gut microbiome atlas model msp_0727, a genome-scale metabolic model of unclassified Clostridiales 4 (metagenomic species pangenome msp_0727). It holds 138 reactions.

Boundary reactions, boundary, both ways: Cl-; Cu2+; Mg; Ca2+; H2O; H2; Fe2+; fe3; L-Alanine; L-Arginine; L-Asparagine; L-Aspartate; L-Cysteine; L-Glutamate; L-Glutamine; L-Histidine; L-Isoleucine; L-Leucine; L-Lysine; L-Methionine; L-Phenylalanine; L-Threonine; L-Tryptophan; L-Tyrosine; L-Valine; Glycine; L-Proline; Mn2+; Co2+; Folate; H+; Zn2+; L-Serine.

Boundary reactions, boundary, enters the system: Sulfate; Phosphate; D-Glucose; Adenosine; AMP; Deoxyadenosine; Deoxycytidine; D-Ribose; Heme; HYXN; Inosine; LACT; L-Arabinose; Maltose; Niacin; Pyridoxal; Riboflavin; Sucrose; Thyminose; Uracil; Uridine; D-Arabinose; PAN; D-Fructose; D-Mannose; L-Rhamnose; beta D-Galactose; Starch; Melibiose.

Boundary reactions, boundary, closed by default: NH3; Nitrite; O2; Amylotriose; BIOT; Cytidine; Cytosine; D-Alanine; Deoxyguanosine; Deoxyinosine; Deoxyuridine; GLUM; Glycerol; GSH; Guanine; Homocysteine; L-Inositol; Ornithine; PPi; XAN; (R)-3-Hydroxybutanoate; 5'-Deoxyadenosine; Citrate; Cys-Gly; Glycolaldehyde; Maltohexaose; Methanol; N-Acetyl-D-glucosamine; PM; Putrescine; Salicin; Sorbitol; Spermidine; Taurine; Thiamin; TRHL; Ursin; Adenine; Nicotinamide; 4-Hydroxybenzoate; D-Glutamate; N-Acetyl-D-mannosamine; Siroheme; Menaquinone 7; 2-Demethylmenaquinone 8; Menaquinone 8; Ubiquinone-8; Neu5Ac; Nicotinamide ribonucleotide; 1,2-Diacyl-sn-glycerol dioctadecanoyl; Oxalate; D-Mannitol; L-Fucose; Arabinan; Amylose; Melitose; H2O2; NO; Sulfite.

Boundary reactions, boundary, leaves the system: Biomass; Butyrate; D-Lactate; Ethanol; Formate; L-Lactate; Propionate; CO2; Acetate; Succinate; H2S; Acetaldehyde; Choline; Acetoacetate; Formaldehyde; Fumarate; Isovaleric acid.